# LOC104823911 targets

Organism: Tarenaya hassleriana
Source: PlantRegMap
Method: promoter scan with the factor's binding motif, no further support

Genes with the motif in their promoter (677):
LOC104817498, LOC104806205, LOC104819400, LOC104818806, LOC104822884, LOC104814353, LOC104805004, LOC104815267, LOC104811502, LOC104817305, LOC104822189, LOC104825722, LOC104822239, LOC104810726, LOC104826946, LOC104800090, LOC104826321, LOC104800003, LOC104812747, LOC104798806, LOC104826429, LOC104806892, LOC104824549, LOC104803411, LOC104813020,
LOC104813681, LOC104813500, LOC104820028, LOC104816400, LOC104811692, LOC104812235, LOC104823426, LOC104801706, LOC104811542, LOC104800707, LOC104809831, LOC104815534, LOC104806805, LOC104809007, LOC104813284, LOC104827282, LOC104820155, TRNAG-UCC, LOC104824412, LOC104816180, LOC104814794, LOC104826936, LOC104810689, LOC104808911, LOC104799068,
LOC104803992, LOC104817205, LOC104814567, LOC104811947, LOC104813503, LOC104810236, LOC104809516, LOC104825162, LOC104805628, LOC104811483, LOC104827251, LOC104822025, LOC104812494, LOC104799327, LOC104801697, LOC104799410, LOC104807819, LOC104825355, LOC104821305, LOC104805331, LOC104827545, LOC104814942, TRNAL-CAG, LOC104820365, LOC104825863,
LOC104816658, LOC104806681, LOC104806080, LOC104810065, LOC104825413, LOC104814000, LOC104820654, LOC104803169, LOC104823473, LOC104811737, LOC104817510, LOC104806738, LOC104803275, LOC104827465, LOC104806999, LOC104813851, LOC104812911, LOC104801136, LOC104814232, LOC104811799, LOC104806953, LOC104825165, LOC104827453, LOC104824682, LOC104810642,
LOC104807118, LOC104805984, LOC104819089, LOC104820211, LOC104809701, LOC104820029, LOC104808437, LOC104799688, LOC104812282, LOC104819227, LOC104821299, LOC104824684, LOC104805911, LOC104803387, LOC104815979, LOC104820247, LOC104816801, LOC104817543, LOC104826390, LOC104806412, LOC104804276, LOC104814971, LOC104800081, LOC104813667, LOC104806806,
LOC104802362, LOC104820083, LOC104817772, LOC104803209, LOC104798732, LOC104810544, LOC104801562, LOC104827164, LOC104807152, LOC104812427, LOC104826388, LOC104804742, LOC104808449, LOC104811311, LOC104825129, LOC104803965, LOC104800058, LOC104827422, LOC104824539, LOC104800714, LOC104818473, LOC104813376, LOC104824861, LOC104818985, LOC104805887,
LOC104809973, LOC104809779, LOC104817490, LOC104811770, LOC104800019, LOC104822458, LOC104820012, LOC104808573, LOC104804058, LOC104812467, LOC104805256, LOC104810198, LOC104817303, LOC104801696, LOC104817381, LOC104811485, LOC104818103, LOC104798893, LOC104823447, LOC104824087, TRNAE-CUC, LOC104820681, LOC104810267, LOC104799821, LOC104808203,
LOC104803168, LOC104825869, LOC104803386, LOC104825916, LOC104824945, LOC104811064, LOC104803903, LOC104803151, TRNAS-GCU, LOC104800128, LOC104804471, LOC104803046, LOC104815962, LOC104825784, LOC104799214, LOC104825561, LOC104817668, LOC104817202, LOC104824797, LOC104811607, LOC104813358, LOC104814891, LOC104800212, LOC104820859, LOC104826366,
LOC104802777, LOC104803952, LOC104823313, LOC104824166, LOC104808637, LOC104820805, LOC104821195, LOC104800756, LOC104825877, LOC104827515, LOC104824288, LOC104821307, LOC104798708, LOC104801954, LOC104827458, LOC104821150, LOC104817544, LOC104806471, LOC104798777, LOC104825556, LOC104824413, LOC104825843, LOC104819598, LOC104803692, LOC104818848,
LOC104818853, LOC104823900, LOC104808685, LOC104820387, LOC104803570, LOC104806610, LOC104825661, LOC104812168, LOC104825147, LOC104798927, LOC104813407, LOC104813347, LOC104803986, LOC104823215, LOC104824683, LOC104805509, LOC104799846, LOC104804193, LOC104824003, LOC104803407, LOC104813057, LOC104803707, LOC104823737, LOC104808422, LOC104807290,
LOC104824584, LOC104812868, LOC104815600, LOC104824371, LOC104809076, LOC104798835, LOC104824326, LOC104823069, LOC104802174, LOC104811464, LOC104811192, LOC104812475, LOC104821182, LOC104827405, LOC104816656, LOC104817493, LOC104800190, LOC104827451, LOC104817755, LOC104812442, LOC104800461, LOC104799670, LOC104826945, LOC104815365, LOC104811665,
LOC104799576, LOC104804377, LOC104823221, LOC104821374, LOC104806058, LOC104814581, LOC104809304, LOC104809285, LOC104808409, LOC104821139, LOC104798836, LOC104819149, LOC104799230, LOC104803815, LOC104806168, LOC104818069, LOC104814535, LOC104807188, LOC104801731, LOC104820926, LOC104825471, LOC104816949, TRNAS-AGA, LOC104806446, LOC104817335,
LOC104819250, LOC104823526, LOC104824156, LOC104822784, LOC104809254, LOC104801503, LOC104827165, LOC104809174, LOC104801062, LOC104825638, LOC104808098, LOC104826133, LOC104822119, LOC104827122, LOC104803908, LOC104803131, LOC104807119, LOC104823246, LOC104801231, LOC104811754, LOC104807937, LOC104823873, LOC104823079, LOC104818173, LOC104825973,
LOC104823582, LOC104817526, LOC104821156, LOC104813898, LOC104810788, LOC104819489, LOC104800060, LOC104813277, LOC104811884, LOC104803609, LOC104802883, LOC104799409, LOC104820457, LOC104800790, LOC104798995, LOC104812401, LOC104803183, LOC104814632, LOC104817491, LOC104825670, LOC104811885, LOC104825553, LOC104827039, LOC104802185, LOC104816385,
LOC104818510, LOC104820590, LOC104801158, LOC104807701, LOC104802049, LOC104824287, LOC104808866, LOC104803096, LOC104813673, LOC104815124, LOC104803132, LOC104800202, LOC104819544, LOC104802601, LOC104806905, LOC104804053, LOC104804637, LOC104813248, LOC104814844, LOC104823299, LOC104800553, LOC104819519, LOC104821857, LOC104800749, LOC104799685,
LOC104816121, LOC104824286, LOC104799559, LOC104822655, LOC104818763, LOC104802762, LOC104818734, LOC104805098, LOC104825558, LOC104811322, LOC104822216, LOC104822966, LOC104815970, LOC104821563, LOC104821451, LOC104801967, LOC104810539, LOC104804636, LOC104814112, LOC104813766, LOC104821214, LOC104799604, LOC104799144, LOC104825588, LOC104802763,
LOC104808792, LOC104805036, LOC104818285, LOC104827248, LOC104808014, LOC104807590, LOC104822198, LOC104805354, LOC104825845, LOC104821575, LOC104822680, LOC104808512, LOC104810011, LOC104821967, LOC104818885, LOC104798596, LOC104810821, LOC104809612, LOC104802096, LOC104800125, LOC104806443, LOC104817462, LOC104805142, LOC104800661, LOC104807591,
LOC104826090, LOC104821036, LOC104816548, LOC104818367, LOC104823315, LOC104799469, LOC104813336, LOC104825446, LOC104812008, LOC104822122, LOC104799181, LOC104815747, LOC104815717, LOC104821246, LOC104822463, LOC104801304, LOC104800512, LOC104825034, LOC104811148, LOC104801138, LOC104811960, LOC104803115, LOC104812272, LOC104811073, LOC104803072,
LOC104813352, LOC104817517, LOC104814637, LOC104816395, LOC104799212, LOC104798416, LOC104804015, LOC104800330, LOC104808324, LOC104825873, LOC104826738, LOC104799598, LOC104805653, LOC104809832, LOC104800940, LOC104800209, LOC104817376, LOC104813311, LOC104824703, LOC104807708, LOC104816747, LOC104811861, LOC104802481, LOC104810537, LOC104808234,
LOC104802254, LOC104802691, LOC104803413, LOC104822247, LOC104821570, LOC104800838, LOC104798971, LOC104821216, LOC104800687, LOC104810925, LOC104808001, LOC104819161, LOC104798648, LOC104811899, LOC104804357, LOC104798881, LOC104821142, LOC104799556, LOC104813636, LOC104805015, LOC104818692, LOC104817464, LOC104806634, LOC104799122, LOC104811670,
LOC104800716, LOC104816201, LOC104816605, LOC104807181, LOC104809275, LOC104800792, LOC104816030, LOC104823273, LOC104799193, LOC104807704, LOC104816396, LOC104818382, LOC104815066, LOC104811838, LOC104823245, LOC104814313, LOC104806417, LOC104824201, LOC104815148, LOC104807709, LOC104815183, LOC104812574, LOC104824525, LOC104800002, LOC104801311,
LOC104814812, LOC104801589, LOC104820282, LOC104823131, LOC104806397, LOC104802761, LOC104799793, LOC104816572, LOC104808817, LOC104815959, LOC104804201, LOC104812748, LOC104806167, LOC104826413, LOC104799173, LOC104827477, LOC104814913, LOC104825130, LOC104824304, LOC104806990, LOC104823850, LOC104810926, LOC104815816, LOC104814765, LOC104816182,
LOC104808421, LOC104817749, LOC104800976, LOC104809629, LOC104816356, LOC104821663, LOC104813894, LOC104817173, LOC104815532, LOC104824253, LOC104822156, LOC104814943, LOC104813255, LOC104816866, LOC104815110, LOC104799664, LOC104817489, LOC104813325, LOC104813241, LOC104804919, LOC104813573, LOC104826736, LOC104819101, LOC104816565, LOC104808192,
LOC104817379, LOC104806731, LOC104808868, LOC104812405, LOC104820715, LOC104826953, LOC104820377, LOC104807784, LOC104821332, LOC104818585, LOC104822948, LOC104810548, LOC104807998, LOC104800510, LOC104820412, LOC104801782, LOC104821642, LOC104820872, LOC104823150, LOC104815006, LOC104819627, LOC104802482, LOC104810778, LOC104804180, LOC104804040,
LOC104817509, LOC104798603, LOC104811635, LOC104806611, LOC104827183, LOC104818211, LOC104804787, LOC104802791, LOC104807671, LOC104820024, LOC104820589, LOC104799786, LOC104822588, LOC104804239, LOC104800091, LOC104815657, LOC104805915, LOC104803571, LOC104813844, LOC104824113, LOC104822213, LOC104801154, LOC104818735, LOC104823775, LOC104827104,
LOC104819352, LOC104826980, LOC104800596, LOC104811961, LOC104815081, LOC104813216, LOC104816355, LOC104804129, LOC104801481, LOC104807179, LOC104805794, LOC104813008, LOC104804635, LOC104815005, LOC104805524, LOC104811115, LOC104825406, LOC104799534, LOC104819846, LOC104808942, LOC104806068, LOC104811504, LOC104803085, LOC104819734, LOC104812132,
LOC104808930, LOC104824074, LOC104802454, LOC104805161, LOC104814582, LOC104818280, LOC104813095, LOC104808774, LOC104821611, LOC104826621, LOC104812794, LOC104808980, LOC104809748, LOC104819524, LOC104803429, LOC104812097, LOC104799860, LOC104804883, LOC104803608, LOC104818437, LOC104824496, LOC104822514, LOC104819904, LOC104798934, LOC104810780,
LOC104817444, LOC104825507

Product: putative NAC domain-containing protein 94
